Organism: Halomonas chromatireducens. Proteins placed by automatic annotation (unreviewed entries).

Sub-pathway: N-formimidoyl-L-glutamate from L-histidine
Step 1 of 3: histidine ammonia-lyase (EC 4.3.1.3). Genes: hutH (LOKO_01568, A0A120JVY6)
  L-histidine = trans-urocanate + NH4(+) [RHEA:21232]
Step 2 of 3: urocanate hydratase (EC 4.2.1.49). Genes: hutU (LOKO_01569, A0A109ULK8)
  4-imidazolone-5-propanoate = trans-urocanate + H2O [RHEA:13101]
Step 3 of 3: imidazolonepropionase (EC 3.5.2.7). Genes: hutI (LOKO_01571, A0A109ULK7)
  4-imidazolone-5-propanoate + H2O = N-formimidoyl-L-glutamate [RHEA:23660]

Sub-pathway: L-glutamate from N-formimidoyl-L-glutamate (hydrolase route)
Step 1 of 1: formimidoylglutamase (EC 3.5.3.8). Genes: hutG (LOKO_01570, A0A109ULJ4)
  N-formimidoyl-L-glutamate + H2O = formamide + L-glutamate [RHEA:22492]

Pathway: L-histidine degradation into L-glutamate (amino-acid degradation) in Halomonas chromatireducens.
